Cobalamin transport and metabolism - Beijerinckiaceae bacterium RH AL1
KEGG pathway bbar04980
Organism: Beijerinckiaceae bacterium RH AL1 (Prokaryotes > Bacteria > Alphaproteobacteria > unclassified Beijerinckiaceae)
Genes are placed on KEGG's reference pathway by orthology. The organism may not use every step.
Class: Organismal Systems > Digestive system

[Interactions and regulation (reference wiring, genes placed by orthology)]
  RHAL1_00089 [MMAB] activates Cob(II)alamin by binding.
  Cobamide coenzyme activates yliK/mutA.

[Genes]
  RHAL1_00089: Cob(I)yrinic acid a,c-diamide adenosyltransferase [K00798; EC 2.5.1.17]
  yliK (RHAL1_01821): methylmalonyl-CoA mutase [K01847; EC 5.4.99.2]
  mutA (RHAL1_01822): Methylmalonyl-CoA mutase small subunit [K01847; EC 5.4.99.2]
  metH (RHAL1_02629): homocysteine-N5-methyltetrahydrofolate transmethylase, B12-dependent [K00548; EC 2.1.1.13]
